Organism: Phyllostachys edulis
Source: MapMan bin assignment (PLAZA 5.0)

Genes assigned to this bin (2):
- PH02Gene07969
- PH02Gene08503

MapMan bin: RNA processing > RNA 3'-end processing > mRNA polyadenylation > Cleavage Stimulatory Factor (CstF) complex > component ESP1
Identifier: 16.3.1.3.4
Parent bin: RNA processing > RNA 3'-end processing > mRNA polyadenylation > Cleavage Stimulatory Factor (CstF) complex
